Organism: Rattus norvegicus (translated from human by orthology)
Evidence: text mining, prediction, high-throughput screens or automatic expansion of pathway diagrams; not curated as such by hand

Text-mined or predicted regulation:
1. Transcription factors without a cited paper, each regulates transcription of [this gene product]: A0A8I5ZMQ8, Foxa1, Gata3, Tfap2c [PAZAR, DoRothEA confidence D]; Egr1 [HOCOMOCO, PAZAR, DoRothEA confidence C]

Target: Gkap1
Identifier: Q5XIG5
Protein name: G kinase-anchoring protein 1